5-phospho-alpha-D-ribose 1-diphosphate biosynthesis in Pandoraea morbifera

Class: Metabolic intermediate biosynthesis. Proteins placed by automatic annotation (unreviewed entries).

Sub-pathway: 5-phospho-alpha-D-ribose 1-diphosphate from D-ribose 5-phosphate (route I)
Step 1 of 1: ribose-phosphate diphosphokinase (EC 2.7.6.1). Genes: prs (PMO31116_01079, A0A5E4SXZ0)
  D-ribose 5-phosphate + ATP = 5-phospho-alpha-D-ribose 1-diphosphate + AMP + H(+) [RHEA:15609]

Sub-pathway: 5-phospho-alpha-D-ribose 1-diphosphate from D-ribose 5-phosphate (route II)
Step 3 of 3: ribose 1,5-bisphosphate phosphokinase (EC 2.7.4.23). Genes: phnN (PMO31116_01054, A0A5E4SW80)
  alpha-D-ribose 1,5-bisphosphate + ATP = 5-phospho-alpha-D-ribose 1-diphosphate + ADP [RHEA:20109]
